L-methionine biosynthesis via de novo pathway in Rhodococcus spongiicola

Class: Amino-acid biosynthesis. Proteins placed by automatic annotation (unreviewed entries).

Sub-pathway: L-homocysteine from O-succinyl-L-homoserine
Step 1 of 1. Genes: metZ (EF834_14850, A0A3S3CNH7)
  O-succinyl-L-homoserine + hydrogen sulfide = L-homocysteine + succinate [RHEA:27826]

Sub-pathway: L-homoserine from L-aspartate
Step 1 of 3: aspartate kinase (EC 2.7.2.4). Genes: EF834_16425 (A0A438AQX5)
  L-aspartate + ATP = 4-phospho-L-aspartate + ADP [RHEA:23776]
Step 2 of 3: aspartate-semialdehyde dehydrogenase (EC 1.2.1.11). Genes: asd (EF834_16430, A0A3S3B1P4)
  L-aspartate 4-semialdehyde + phosphate + NADP(+) = 4-phospho-L-aspartate + NADPH + H(+) [RHEA:24284]
Step 3 of 3: homoserine dehydrogenase (EC 1.1.1.3). Genes: EF834_00110 (A0A438B4K5)
  L-homoserine + NAD(+) = L-aspartate 4-semialdehyde + NADH + H(+) [RHEA:15757]
  L-homoserine + NADP(+) = L-aspartate 4-semialdehyde + NADPH + H(+) [RHEA:15761]

Sub-pathway: L-methionine from L-homocysteine (MetE route)
Step 1 of 1: 5-methyltetrahydropteroyltriglutamate--homocysteine S-methyltransferase (EC 2.1.1.14). Genes: metE (EF834_03200, A0A438B660)
  5-methyltetrahydropteroyltri-L-glutamate + L-homocysteine = tetrahydropteroyltri-L-glutamate + L-methionine [RHEA:21196]

Sub-pathway: L-methionine from L-homocysteine (MetH route)
Step 1 of 1: methionine synthase (EC 2.1.1.13). Genes: metH (EF834_09150, A0A3S3B4Y3)
  (6S)-5-methyl-5,6,7,8-tetrahydrofolate + L-homocysteine = (6S)-5,6,7,8-tetrahydrofolate + L-methionine [RHEA:11172]

Sub-pathway: O-acetyl-L-homoserine from L-homoserine
Step 1 of 1: homoserine O-acetyltransferase (EC 2.3.1.31). Genes: metXA (EF834_05345, A0A3S3BMU0)
  L-homoserine + acetyl-CoA = O-acetyl-L-homoserine + CoA [RHEA:13701]

Not placed at a step:
Other members. Genes: EF834_14490 (A0A438ASC2)
